Pathway: Ubiquinone and other terpenoid-quinone biosynthesis - Berryella wangjianweii
KEGG pathway bwa00130
Organism: Berryella wangjianweii (Prokaryotes > Bacteria > Actinomycetota > Berryella)
Derived from the reference map by orthology, which does not show that the pathway is active here.
Class: Metabolism > Metabolism of cofactors and vitamins

Reactions:
- 1,4-Dihydroxy-2-naphthoyl-CoA => 1,4-Dihydroxy-2-naphthoate. 1,4-Dihydroxy-2-naphthoyl-CoA + H2O <=> 1,4-Dihydroxy-2-naphthoate + CoA (R07262, EC 3.1.2.28). Catalysed by 1,4-dihydroxy-2-naphthoyl-CoA hydrolase: HLV38_06815.
- 2-Methoxy-6-all-trans-polyprenyl-1,4-benzoquinol => 5-Methoxy-2-methyl-3-(all-trans-polyprenyl)benzene-1,4-diol. S-Adenosyl-L-methionine + 2-Methoxy-6-all-trans-polyprenyl-1,4-benzoquinol <=> S-Adenosyl-L-homocysteine + 5-Methoxy-2-methyl-3-(all-trans-polyprenyl)benzene-1,4-diol (R09737, EC 2.1.1.201). Catalysed by demethylmenaquinone methyltransferase / 2-methoxy-6-polyprenyl-1,4-benzoquinol methylase: HLV38_03200.
- 1,4-Dihydroxy-2-naphthoate + all-trans-Polyprenyl diphosphate => Demethylmenaquinol. all-trans-Polyprenyl diphosphate + 1,4-Dihydroxy-2-naphthoate <=> Demethylmenaquinol + Diphosphate + CO2 (R10757, EC 2.5.1.74). Catalysed by 1,4-dihydroxy-2-naphthoate polyprenyltransferase: HLV38_01625.
- Demethylmenaquinol => Menaquinol. Demethylmenaquinol + S-Adenosyl-L-methionine <=> Menaquinol + S-Adenosyl-L-homocysteine (R09736, EC 2.1.1.163). Catalysed by demethylmenaquinone methyltransferase / 2-methoxy-6-polyprenyl-1,4-benzoquinol methylase: HLV38_03200.
- 2-Polyprenyl-6-methoxy-1,4-benzoquinone + S-Adenosyl-L-methionine <=> 2-Polyprenyl-3-methyl-6-methoxy-1,4-benzoquinone + S-Adenosyl-L-homocysteine (R08774). Catalysed by demethylmenaquinone methyltransferase / 2-methoxy-6-polyprenyl-1,4-benzoquinol methylase: HLV38_03200.
